Glycerophospholipid metabolism in Helicobacter mustelae 12198

Class: Membrane lipid metabolism. Proteins placed by automatic annotation (unreviewed entries).

Member: glycerol-3-phosphate dehydrogenase [NAD(P)(+)] (EC 1.1.1.94); glycerol-3-phosphate dehydrogenase (NAD(+)) (EC 1.1.1.8). Genes: gpsA (HMU01880, D3UG29)
  sn-glycerol 3-phosphate + NAD(+) = dihydroxyacetone phosphate + NADH + H(+) [RHEA:11092]
  sn-glycerol 3-phosphate + NADP(+) = dihydroxyacetone phosphate + NADPH + H(+) [RHEA:11096]
